A KEGG organism pathway
Organism: Saccharomycodes ludwigii (Eukaryotes > Fungi > Ascomycetes > Saccharomycetes)
The steps and any description are KEGG's general ones. This genome's genes are matched to them by orthology.

Reaction sequence 1
(1) Tetrahydrofolate <=> 5,10-Methylenetetrahydrofolate. 5,10-Methylenetetrahydrofolate + Glycine + H2O <=> Tetrahydrofolate + L-Serine (R00945, EC 2.1.2.1). Catalysed by glycine hydroxymethyltransferase: SCDLUD_000614, SCDLUD_003579.
(2) 5,10-Methylenetetrahydrofolate <=> 5,10-Methenyltetrahydrofolate. 5,10-Methylenetetrahydrofolate + NADP+ <=> 5,10-Methenyltetrahydrofolate + NADPH (R01220, EC 1.5.1.5). Catalysed by methylenetetrahydrofolate dehydrogenase (NADP+) / methenyltetrahydrofolate cyclohydrolase / formyltetrahydrofolate synthetase: SCDLUD_000752, SCDLUD_004660. Alternatively: 5,10-Methylenetetrahydrofolate + NAD+ <=> 5,10-Methenyltetrahydrofolate + NADH (R01218, EC 1.5.1.15). Catalysed by methylenetetrahydrofolate dehydrogenase (NAD+): SCDLUD_003139.
(3) 5,10-Methenyltetrahydrofolate <=> 10-Formyltetrahydrofolate. 5,10-Methenyltetrahydrofolate + H2O <=> 10-Formyltetrahydrofolate + H+ (R01655, EC 3.5.4.9). Catalysed by methylenetetrahydrofolate dehydrogenase (NADP+) / methenyltetrahydrofolate cyclohydrolase / formyltetrahydrofolate synthetase: SCDLUD_000752, SCDLUD_004660.
(4) 10-Formyltetrahydrofolate <=> Tetrahydrofolate. Tetrahydrofolate + Formate + ATP <=> ADP + Orthophosphate + 10-Formyltetrahydrofolate (R00943, EC 6.3.4.3). Catalysed by methylenetetrahydrofolate dehydrogenase (NADP+) / methenyltetrahydrofolate cyclohydrolase / formyltetrahydrofolate synthetase: SCDLUD_000752, SCDLUD_004660.

Reaction sequence 2
(1) L-Serine + L-Homocysteine => L-Cystathionine. L-Serine + L-Homocysteine <=> L-Cystathionine + H2O (R01290, EC 4.2.1.22). Catalysed by cystathionine beta-synthase: SCDLUD_001440.
(2) L-Cystathionine => L-Cysteine. L-Cystathionine + H2O <=> L-Cysteine + Ammonia + 2-Oxobutanoate (R01001, EC 4.4.1.1). Catalysed by cystathionine gamma-lyase: SCDLUD_000497.

Reaction sequence 3 (genes listed for only part of it)
(1) L-Methionine => S-Adenosyl-L-methionine. Orthophosphate + Diphosphate + S-Adenosyl-L-methionine <=> ATP + L-Methionine + H2O (R00177, EC 2.5.1.6). Catalysed by S-adenosylmethionine synthetase: SCDLUD_003866.
(2) S-Adenosyl-L-methionine => S-Adenosyl-L-homocysteine. Reaction R04858. No gene is listed for this step.
(3) S-Adenosyl-L-homocysteine => L-Homocysteine. S-Adenosyl-L-homocysteine + H2O <=> Adenosine + L-Homocysteine (R00192, EC 3.13.2.1). Catalysed by adenosylhomocysteinase: SCDLUD_002288.
(4) L-Serine + L-Homocysteine => L-Cystathionine. Reaction R01290 (SCDLUD_001440), as in step 1 of reaction sequence 2.

Further reactions
  Tetrahydrofolate <=> 5,10-Methylenetetrahydrofolate. [Protein]-S8-aminomethyldihydrolipoyllysine + Tetrahydrofolate <=> Dihydrolipoylprotein + 5,10-Methylenetetrahydrofolate + Ammonia (R04125, EC 2.1.2.10). Catalysed by glycine cleavage system T protein (aminomethyltransferase): SCDLUD_003617.
  5,10-Methylenetetrahydrofolate => 5-Methyltetrahydrofolate. 5-Methyltetrahydrofolate + NADP+ <=> 5,10-Methylenetetrahydrofolate + NADPH + H+ (R01224, EC 1.5.1.53). Catalysed by methylenetetrahydrofolate reductase (NADPH): SCDLUD_000993, SCDLUD_001942.
  5,10-Methylenetetrahydrofolate <=> Dihydrofolate. dUMP + 5,10-Methylenetetrahydrofolate <=> Dihydrofolate + dTMP (R02101, EC 2.1.1.45). Catalysed by thymidylate synthase: SCDLUD_003134.
  Dihydrofolate <=> Tetrahydrofolate. Tetrahydrofolate + NAD+ <=> Dihydrofolate + NADH + H+ (R00936, EC 1.5.1.3). Catalysed by dihydrofolate reductase: SCDLUD_002139.
  Dihydrofolate <=> Tetrahydrofolate. Tetrahydrofolate + NADP+ <=> Dihydrofolate + NADPH + H+ (R00939, EC 1.5.1.3). Catalysed by dihydrofolate reductase: SCDLUD_002139.
  5,10-Methenyltetrahydrofolate => Folinic acid. Folinic acid <=> 5,10-Methenyltetrahydrofolate + H2O (R02300, EC 2.1.2.10). Catalysed by glycine cleavage system T protein (aminomethyltransferase): SCDLUD_003617.
  5,10-Methenyltetrahydrofolate => Tetrahydrofolate. 5'-Phosphoribosylglycinamide + 5,10-Methenyltetrahydrofolate + H2O <=> 5'-Phosphoribosyl-N-formylglycinamide + Tetrahydrofolate (R04326, EC 2.1.2.2). Catalysed by phosphoribosylglycinamide formyltransferase: SCDLUD_003285.
  10-Formyltetrahydrofolate <=> Tetrahydrofolate. 10-Formyltetrahydrofolate + 5'-Phosphoribosylglycinamide <=> Tetrahydrofolate + 5'-Phosphoribosyl-N-formylglycinamide (R04325, EC 2.1.2.2). Catalysed by phosphoribosylglycinamide formyltransferase: SCDLUD_003285.
  10-Formyltetrahydrofolate <=> Tetrahydrofolate. 10-Formyltetrahydrofolate + 1-(5'-Phosphoribosyl)-5-amino-4-imidazolecarboxamide <=> Tetrahydrofolate + 1-(5'-Phosphoribosyl)-5-formamido-4-imidazolecarboxamide (R04560, EC 2.1.2.3). Catalysed by phosphoribosylaminoimidazolecarboxamide formyltransferase / IMP cyclohydrolase: SCDLUD_003976.
  Folate => Tetrahydrofolate. Tetrahydrofolate + 2 NAD+ <=> Folate + 2 NADH + 2 H+ (R00937, EC 1.5.1.3). Catalysed by dihydrofolate reductase: SCDLUD_002139.
  Folate => Tetrahydrofolate. Tetrahydrofolate + 2 NADP+ <=> Folate + 2 NADPH + 2 H+ (R00940, EC 1.5.1.3). Catalysed by dihydrofolate reductase: SCDLUD_002139.
  Folate <=> Dihydrofolate. Dihydrofolate + NAD+ <=> Folate + NADH + H+ (R02235, EC 1.5.1.3). Catalysed by dihydrofolate reductase: SCDLUD_002139.
  Folate <=> Dihydrofolate. Dihydrofolate + NADP+ <=> Folate + NADPH + H+ (R02236, EC 1.5.1.3). Catalysed by dihydrofolate reductase: SCDLUD_002139.

Other genes on the map
  SCDLUD_001166: hypothetical protein [K00281; EC 1.4.4.2]
  SCDLUD_000692: hypothetical protein [K00382; EC 1.8.1.4]
  SCDLUD_003347: hypothetical protein [K02437]

The pathway described above: One carbon pool by folate - Saccharomycodes ludwigii
KEGG pathway slud00670
Class: Metabolism > Metabolism of cofactors and vitamins

Modules complete in this genome
  C1-unit interconversion, eukaryotes (M00141)
  Cysteine biosynthesis, homocysteine + serine => cysteine (M00338)
  Glycine cleavage system (M00621)
